RNA polymerase in Methanoplanus endosymbiosus DSM 3599

Genome GCF_024662215.1 (Euryarchaeota); 10 of 16 orthologous groups present.

- RpoA, DNA-directed RNA polymerase, alpha subunit/40 kD subunit (COG0202): L6E24_RS04860 (WP_257743590.1, 274 aa)
- RpoB, DNA-directed RNA polymerase, beta subunit/140 kD subunit (COG0085): L6E24_RS01620 (WP_257742993.1, 519 aa), L6E24_RS01625 (WP_257742994.1, 609 aa)
- RpoC, DNA-directed RNA polymerase, beta' subunit/160 kD subunit (COG0086): L6E24_RS01630 (WP_257742995.1, 881 aa), L6E24_RS01635 (WP_257742996.1, 388 aa)
- RpoF, DNA-directed RNA polymerase, subunit F (COG1460): L6E24_RS01120 (WP_257742901.1, 116 aa)
- RpoZ, DNA-directed RNA polymerase, subunit K/omega (COG1758): L6E24_RS04830 (WP_257743980.1, 55 aa)
- RPB5, DNA-directed RNA polymerase, subunit H, RpoH/RPB5 (COG2012): L6E24_RS01615 (WP_257742992.1, 91 aa)
- RPB7, DNA-directed RNA polymerase, subunit E'/Rpb7 (COG1095): L6E24_RS07645 (WP_257741398.1, 190 aa)
- RPB9, DNA-directed RNA polymerase, subunit M/Transcription elongation factor TFIIS (COG1594): L6E24_RS10965 (WP_257742018.1, 104 aa)
- RPB11, DNA-directed RNA polymerase, subunit L/RPAC2 (COG1761): L6E24_RS05985 (WP_257743796.1, 89 aa)
- RPC10, DNA-directed RNA polymerase, subunit RPC12/RpoP, contains C4-type Zn-finger (COG1996): L6E24_RS11785 (WP_004076311.1, 43 aa)
Not found in this genome: RpoD (COG0568), RpoE (COG1595), RpoE (COG3343), RpoEps (COG5503), RpoN (COG1508), FliA (COG1191)
